A KEGG organism pathway
Organism: Pantoea ananatis PA13 (Prokaryotes > Bacteria > Enterobacteria > Pantoea)
The steps and any description are KEGG's general ones. This genome's genes are matched to them by orthology.

[Reaction sequence 1]
1) D-Erythrose 4-phosphate <=> 4-Phospho-D-erythronate. D-Erythrose 4-phosphate + NAD+ + H2O <=> 4-Phospho-D-erythronate + NADH + H+ (R01825, EC 1.2.1.72). Catalysed by D-erythrose 4-phosphate dehydrogenase: PAGR_g0877.
2) 4-Phospho-D-erythronate <=> 2-Oxo-3-hydroxy-4-phosphobutanoate. 4-Phospho-D-erythronate + NAD+ <=> 2-Oxo-3-hydroxy-4-phosphobutanoate + NADH + H+ (R04210, EC 1.1.1.290). Catalysed by erythronate-4-phosphate dehydrogenase: PAGR_g1355.
3) 2-Oxo-3-hydroxy-4-phosphobutanoate <=> O-Phospho-4-hydroxy-L-threonine. O-Phospho-4-hydroxy-L-threonine + 2-Oxoglutarate <=> 2-Oxo-3-hydroxy-4-phosphobutanoate + L-Glutamate (R05085, EC 2.6.1.52). Catalysed by phosphoserine aminotransferase: PAGR_g2797.
4) O-Phospho-4-hydroxy-L-threonine => 2-Amino-3-oxo-4-phosphonooxybutyrate. O-Phospho-4-hydroxy-L-threonine + NAD+ <=> 2-Amino-3-oxo-4-phosphonooxybutyrate + NADH + H+ (R05681, EC 1.1.1.262). Catalysed by 4-hydroxythreonine-4-phosphate dehydrogenase: PAGR_g3514.
5) 2-Amino-3-oxo-4-phosphonooxybutyrate => 3-Amino-2-oxopropyl phosphate. 2-Amino-3-oxo-4-phosphonooxybutyrate <=> 3-Amino-2-oxopropyl phosphate + CO2 (R07406, EC 1.1.1.262). Catalysed by 4-hydroxythreonine-4-phosphate dehydrogenase: PAGR_g3514.
6) 3-Amino-2-oxopropyl phosphate => Pyridoxine phosphate. 3-Amino-2-oxopropyl phosphate + 1-Deoxy-D-xylulose 5-phosphate <=> Pyridoxine phosphate + Orthophosphate + 2 H2O (R05838, EC 2.6.99.2). Catalysed by pyridoxine 5-phosphate synthase: PAGR_g1135.
7) Pyridoxine phosphate => Pyridoxal phosphate. Pyridoxine phosphate + Oxygen <=> Hydrogen peroxide + Pyridoxal phosphate (R00278, EC 1.4.3.5). Catalysed by pyridoxamine 5'-phosphate oxidase: PAGR_g2336.

[Further reactions]
- O-Phospho-4-hydroxy-L-threonine => 4-Hydroxy-L-threonine. O-Phospho-4-hydroxy-L-threonine + H2O <=> 4-Hydroxy-L-threonine + Orthophosphate (R05086, EC 4.2.3.1). Catalysed by threonine synthase: PAGR_g3540.
- Pyridoxal => Pyridoxal phosphate. ATP + Pyridoxal <=> ADP + Pyridoxal phosphate (R00174, EC 2.7.1.35). Catalysed by pyridoxine kinase: PAGR_g2334.
- Pyridoxine <=> Pyridoxal. Pyridoxine + Oxygen <=> Pyridoxal + Hydrogen peroxide (R01711, EC 1.4.3.5). Catalysed by pyridoxamine 5'-phosphate oxidase: PAGR_g2336.
- Pyridoxine => Pyridoxine phosphate. ATP + Pyridoxine <=> ADP + Pyridoxine phosphate (R01909, EC 2.7.1.35). Catalysed by pyridoxine kinase: PAGR_g2334.
- Pyridoxamine phosphate => Pyridoxal phosphate. Pyridoxamine phosphate + H2O + Oxygen <=> Pyridoxal phosphate + Ammonia + Hydrogen peroxide (R00277, EC 1.4.3.5). Catalysed by pyridoxamine 5'-phosphate oxidase: PAGR_g2336.
- Pyridoxamine <=> Pyridoxal. Pyridoxamine + H2O + Oxygen <=> Pyridoxal + Ammonia + Hydrogen peroxide (R01710, EC 1.4.3.5). Catalysed by pyridoxamine 5'-phosphate oxidase: PAGR_g2336.
- Pyridoxamine => Pyridoxamine phosphate. ATP + Pyridoxamine <=> ADP + Pyridoxamine phosphate (R02493, EC 2.7.1.35). Catalysed by pyridoxine kinase: PAGR_g2334.

[Compounds on the reference map, across all species]
Pyridoxal phosphate; L-Glutamine; D-Ribose 5-phosphate; D-Glyceraldehyde 3-phosphate; Succinate semialdehyde; Pyridoxal; Glycolaldehyde; D-Erythrose 4-phosphate; Pyridoxine; Pyridoxamine; Pyridoxine phosphate; Pyridoxamine phosphate; 4-Pyridoxate; 4-Pyridoxolactone; 2-(Acetamidomethylene)succinate; 3-Hydroxy-2-methylpyridine-5-carboxylate; 4-Phospho-D-erythronate; 2-(Hydroxymethyl)-4-oxobutanoate; 3-Hydroxy-2-methylpyridine-4,5-dicarboxylate; 2-(Hydroxymethyl)-3-(acetamidomethylene)succinate; 3-Hydroxy-4-hydroxymethyl-2-methylpyridine-5-carboxylate; 2-Methyl-3-hydroxy-5-formylpyridine-4-carboxylate; Isopyridoxal; 5-Pyridoxolactone; 2-Oxo-3-hydroxy-4-phosphobutanoate; O-Phospho-4-hydroxy-L-threonine; 4-Hydroxy-L-threonine; 2-Amino-3-oxo-4-phosphonooxybutyrate; 3-Amino-2-oxopropyl phosphate

The pathway described above: Vitamin B6 metabolism - Pantoea ananatis PA13
KEGG pathway paq00750
Class: Metabolism > Metabolism of cofactors and vitamins

[Modules complete in this genome]
- Pyridoxal phosphate biosynthesis, erythrose-4P => pyridoxal-P (M00124)

[Related pathways]
- Glycolysis / Gluconeogenesis; Pentose phosphate pathway; Glyoxylate and dicarboxylate metabolism; Butanoate metabolism; Thiamine metabolism
